# Mitogen-activated protein kinase 14 with Magnesium (ORAI calcium release-activated calcium modulator 1, ORAI1, UniProt A5PKA7)

Organism: Bos taurus

## Regulation
Mitogen-activated protein kinase kinase kinase 1 without Magnesium activates (+) Mitogen-activated protein kinase 14 with Magnesium
Mitogen-activated protein kinase 14 with Magnesium activates (+) FOS,JUN Complex